Base excision repair - Methanocaldococcus infernus
KEGG pathway mif03410
Organism: Methanocaldococcus infernus (Prokaryotes > Archaea > Methanobacteriota > Methanocaldococcus)
Derived from the reference map by orthology, which does not show that the pathway is active here.
Class: Genetic Information Processing > Replication and repair

Genes:
Metin_1168: DNA-(apurinic or apyrimidinic site) lyase [K10773; EC 3.2.2.-, 4.2.99.18]
Metin_0778: proliferating cell nuclear antigen PcnA [K04802]
Metin_0300: flap structure-specific endonuclease [K04799; EC 3.1.-.-]
Metin_0801: DNA ligase I, ATP-dependent Dnl1 [K10747; EC 6.5.1.1, 6.5.1.6, 6.5.1.7]
Metin_0108: Xylose isomerase domain protein TIM barrel [K01151; EC 3.1.21.2]
Metin_0012: phosphoesterase RecJ domain protein [K07462; EC 3.1.-.-]
Metin_1171: phosphoesterase RecJ domain protein [K07462; EC 3.1.-.-]
